Pathway: Lysosome - Rhodanobacter denitrificans
KEGG pathway rhd04142
Organism: Rhodanobacter denitrificans (Prokaryotes > Bacteria > other Gammaproteobacteria > Rhodanobacter)
Genes are placed on KEGG's reference pathway by orthology. The organism may not use every step.
Class: Cellular Processes > Transport and catabolism

## Genes
  R2APBS1_0443: O-glycosyl hydrolase [K01201; EC 3.2.1.45]
  R2APBS1_0168: N-acetyl-beta-hexosaminidase [K12373; EC 3.2.1.52]
  R2APBS1_2222: asparaginase [K01444; EC 3.5.1.26]
